Organism: Acanthosepion pharaonis. Proteins placed by automatic annotation (unreviewed entries).

Member: 3-demethylubiquinol 3-O-methyltransferase (EC 2.1.1.64); polyprenyldihydroxybenzoate methyltransferase (EC 2.1.1.114). Genes: SPHA_74084 (A0A812EGJ7)
  a 3-demethylubiquinol + S-adenosyl-L-methionine = a ubiquinol + S-adenosyl-L-homocysteine + H(+) [RHEA:44380]
  a 3-demethylubiquinone + S-adenosyl-L-methionine = a ubiquinone + S-adenosyl-L-homocysteine [RHEA:81215]
  a 3,4-dihydroxy-5-(all-trans-polyprenyl)benzoate + S-adenosyl-L-methionine = a 4-hydroxy-3-methoxy-5-(all-trans-polyprenyl)benzoate + S-adenosyl-L-homocysteine + H(+) [RHEA:44452]
Member: 4-hydroxybenzoate polyprenyltransferase (EC 2.5.1.39). Genes: SPHA_15718 (A0A812BFB3)
  an all-trans-polyprenyl diphosphate + 4-hydroxybenzoate = a 4-hydroxy-3-(all-trans-polyprenyl)benzoate + diphosphate [RHEA:44504]
  all-trans-decaprenyl diphosphate + 4-hydroxybenzoate = 4-hydroxy-3-(all-trans-decaprenyl)benzoate + diphosphate [RHEA:44564]
  all-trans-nonaprenyl diphosphate + 4-hydroxybenzoate = 4-hydroxy-3-(all-trans-nonaprenyl)benzoate + diphosphate [RHEA:17709]
Member: 3-demethoxyubiquinol 3-hydroxylase (EC 1.14.99.60). Genes: SPHA_41565 (A0A812CM81)
  a 5-methoxy-2-methyl-3-(all-trans-polyprenyl)benzene-1,4-diol + AH2 + O2 = a 3-demethylubiquinol + A + H2O [RHEA:50908]
Member: 4-hydroxy-3-methoxy-5-polyprenylbenzoate decarboxylase (EC 4.1.1.130). Genes: SPHA_33829 (A0A812C9S3)
  a 4-hydroxy-3-methoxy-5-(all-trans-polyprenyl)benzoate + H(+) = a 2-methoxy-6-(all-trans-polyprenyl)phenol + CO2 [RHEA:81179]
Member: 2-methoxy-6-polyprenylphenol 4-hydroxylase (EC 1.14.15.46); 4-hydroxy-3-polyprenylbenzoate 5-hydroxylase (EC 1.14.15.45). Genes: SPHA_50753 (A0A812DF63)
  a 2-methoxy-6-(all-trans-polyprenyl)phenol + 2 reduced [2Fe-2S]-[ferredoxin] + O2 + 2 H(+) = a 2-methoxy-6-(all-trans-polyprenyl)benzene-1,4-diol + 2 oxidized [2Fe-2S]-[ferredoxin] + H2O [RHEA:81183]
  a 4-hydroxy-3-(all-trans-polyprenyl)benzoate + 2 reduced [2Fe-2S]-[ferredoxin] + O2 + 2 H(+) = a 3,4-dihydroxy-5-(all-trans-polyprenyl)benzoate + 2 oxidized [2Fe-2S]-[ferredoxin] + H2O [RHEA:81195]
Other members. Genes: SPHA_41352 (A0A812CVB9)

Pathway: ubiquinone biosynthesis (cofactor biosynthesis) in Acanthosepion pharaonis.
